Chromatin organisation > nucleosome remodeling > other chromatin remodeling activities > SMARCAL1-like group > chromatin remodeling factor (SMARCAL1)
Cardamine hirsuta, MapMan bin assignment (PLAZA 5.0)

Identifier: 12.4.8.4.1
Parent bin: Chromatin organisation > nucleosome remodeling > other chromatin remodeling activities > SMARCAL1-like group

Genes assigned to this bin (2):
- CARHR205370
- CARHR037930
